L-serine biosynthesis in Duganella callida

Class: Amino-acid biosynthesis. Proteins placed by automatic annotation (unreviewed entries).

Sub-pathway: L-serine from 3-phospho-D-glycerate
Step 2 of 3: phosphoserine transaminase (EC 2.6.1.52). Genes: serC (E4L98_17290, A0A4Y9SFU9)
  O-phospho-L-serine + 2-oxoglutarate = 3-phosphooxypyruvate + L-glutamate [RHEA:14329]
  4-(phosphooxy)-L-threonine + 2-oxoglutarate = (R)-3-hydroxy-2-oxo-4-phosphooxybutanoate + L-glutamate [RHEA:16573]
Step 3 of 3: phosphoserine phosphatase (EC 3.1.3.3). Genes: serB (E4L98_09130, A0A4Y9SPM7)
  O-phospho-D-serine + H2O = D-serine + phosphate [RHEA:24873]
  O-phospho-L-serine + H2O = L-serine + phosphate [RHEA:21208]
